# Chlorocyclohexane and chlorobenzene degradation - Macrococcus psychrotolerans
KEGG pathway mpsh00361
Organism: Macrococcus psychrotolerans (Prokaryotes > Bacteria > Bacilli > Macrococcus)
Genes are placed on KEGG's reference pathway by orthology. The organism may not use every step.
Only part of this genome's gene assignments is listed here.
Class: Metabolism > Xenobiotics biodegradation and metabolism

[Reactions]
- Chloroacetic acid => Glycolate. Chloroacetic acid + H2O <=> Glycolate + Hydrochloric acid (R05287, EC 3.8.1.2). Catalysed by 2-haloacid dehalogenase: QA539_07525.
- 4-Chlorocatechol => 5-Chloro-2-hydroxymuconic semialdehyde. 4-Chlorocatechol + Oxygen <=> 5-Chloro-2-hydroxymuconic semialdehyde (R05406, EC 1.13.11.2). Catalysed by catechol 2,3-dioxygenase: QA539_09195.
